Peptidoglycan recycling in Pseudomonas cerasi

Class: Cell wall biogenesis. Proteins placed by automatic annotation (unreviewed entries).

Member: anhydro-N-acetylmuramic acid kinase (EC 2.7.1.170). Genes: anmK (PL963_00690, A0A193SIV5)
  1,6-anhydro-N-acetyl-beta-muramate + ATP + H2O = N-acetyl-D-muramate 6-phosphate + ADP + H(+) [RHEA:24952]
Member: UDP-N-acetylmuramate L-alanyl-gamma-D-glutamyl-meso-2,6-diaminoheptanedioate ligase (EC 6.3.2.45). Genes: mpl (PL963_04710, A0A193SVK4)
  UDP-N-acetyl-alpha-D-muramate + L-alanyl-gamma-D-glutamyl-meso-2,6-diaminopimelate + ATP = UDP-N-acetyl-alpha-D-muramoyl-L-alanyl-gamma-D-glutamyl-meso-2,6-diaminopimelate + ADP + phosphate + H(+) [RHEA:29563]
Other members. Genes: nagZ (PL963_02060, A0A193SN68)
